Organism: Actinotalea bogoriensis 69B4 = DSM 16987. Proteins placed by automatic annotation (unreviewed entries).

Sub-pathway: AMP from ADP
Step 1 of 1: adenylate kinase (EC 2.7.4.3). Genes: adk (N869_05225, A0A0A0C3D1)
  AMP + ATP = 2 ADP [RHEA:12973]

Sub-pathway: AMP from adenine
Step 1 of 1: adenine phosphoribosyltransferase (EC 2.4.2.7). Genes: apt (N869_02505, A0A0A0BV33)
  AMP + diphosphate = 5-phospho-alpha-D-ribose 1-diphosphate + adenine [RHEA:16609]

Pathway: AMP biosynthesis via salvage pathway (purine metabolism) in Actinotalea bogoriensis 69B4 = DSM 16987.
